A KEGG organism pathway
Organism: Arenibacter algicola (Prokaryotes > Bacteria > Bacteroidota > Arenibacter)
The steps and any description are KEGG's general ones. This genome's genes are matched to them by orthology.

Reaction sequence 1
(1) L-Aspartate => 4-Phospho-L-aspartate. ATP + L-Aspartate <=> ADP + 4-Phospho-L-aspartate (R00480, EC 2.7.2.4). Catalysed by aspartate kinase: lysC (AREALGSMS7_01891); bifunctional aspartokinase / homoserine dehydrogenase 1: AREALGSMS7_00364, AREALGSMS7_02875.
(2) 4-Phospho-L-aspartate => L-Aspartate 4-semialdehyde. L-Aspartate 4-semialdehyde + Orthophosphate + NADP+ <=> 4-Phospho-L-aspartate + NADPH + H+ (R02291, EC 1.2.1.11). Catalysed by aspartate-semialdehyde dehydrogenase: asd (AREALGSMS7_01214).
(3) L-Aspartate 4-semialdehyde <=> L-Homoserine. L-Homoserine + NAD+ <=> L-Aspartate 4-semialdehyde + NADH + H+ (R01773, EC 1.1.1.3). Catalysed by bifunctional aspartokinase / homoserine dehydrogenase 1: AREALGSMS7_00364, AREALGSMS7_02875. Alternatively: L-Homoserine + NADP+ <=> L-Aspartate 4-semialdehyde + NADPH + H+ (R01775, EC 1.1.1.3). Catalysed by bifunctional aspartokinase / homoserine dehydrogenase 1: AREALGSMS7_00364, AREALGSMS7_02875.
(4) L-Homoserine => O-Phospho-L-homoserine. ATP + L-Homoserine <=> ADP + O-Phospho-L-homoserine (R01771, EC 2.7.1.39). Catalysed by homoserine kinase: thrB (AREALGSMS7_02874).
(5) O-Phospho-L-homoserine => L-Threonine. O-Phospho-L-homoserine + H2O <=> L-Threonine + Orthophosphate (R01466, EC 4.2.3.1). Catalysed by threonine synthase: thrC (AREALGSMS7_02873).

Reaction sequence 2
(1) Glycine + Lipoylprotein <=> [Protein]-S8-aminomethyldihydrolipoyllysine + CO2 (R03425, EC 1.4.4.2). Catalysed by glycine cleavage system P protein (glycine dehydrogenase): gcvP (AREALGSMS7_00405).
(2) [Protein]-S8-aminomethyldihydrolipoyllysine + Tetrahydrofolate <=> Dihydrolipoylprotein + 5,10-Methylenetetrahydrofolate + Ammonia (R04125, EC 2.1.2.10). Catalysed by glycine cleavage system T protein (aminomethyltransferase): gcvT (AREALGSMS7_02869).
(3) Dihydrolipoylprotein => Lipoylprotein. Dihydrolipoylprotein + NAD+ <=> Lipoylprotein + NADH + H+ (R03815, EC 1.8.1.4). Catalysed by dihydrolipoyl dehydrogenase: lpdC (AREALGSMS7_02817), lpd (AREALGSMS7_04146).
(4) From the substrate of step 2: Glycine + Tetrahydrofolate => Ammonia + 5,10-Methylenetetrahydrofolate. Glycine + Tetrahydrofolate + NAD+ <=> 5,10-Methylenetetrahydrofolate + Ammonia + CO2 + NADH + H+ (R01221, EC 1.4.1.27). Catalysed by glycine cleavage system P protein (glycine dehydrogenase): gcvP; dihydrolipoyl dehydrogenase: lpdC, lpd; glycine cleavage system T protein (aminomethyltransferase): gcvT; glycine cleavage system H protein: gcvH (AREALGSMS7_02288).

Reaction sequence 3
(1) L-Serine + L-Homocysteine => L-Cystathionine. L-Serine + L-Homocysteine <=> L-Cystathionine + H2O (R01290, EC 4.2.1.22). Catalysed by cystathionine beta-synthase: cbs (AREALGSMS7_04518).
(2) L-Cystathionine <=> L-Cysteine. L-Cystathionine + H2O <=> L-Cysteine + Ammonia + 2-Oxobutanoate (R01001, EC 4.4.1.1). Catalysed by cystathionine gamma-lyase: metC (AREALGSMS7_01003).

Reaction sequence 4 (genes listed for only part of it)
(1) 3-Phospho-D-glycerate <=> 3-Phosphonooxypyruvate. 3-Phospho-D-glycerate + NAD+ <=> 3-Phosphonooxypyruvate + NADH + H+ (R01513, EC 1.1.1.95). Catalysed by D-3-phosphoglycerate dehydrogenase / 2-oxoglutarate reductase: AREALGSMS7_01884, AREALGSMS7_03773, AREALGSMS7_04243, serA (AREALGSMS7_04715).
(2) 3-Phosphonooxypyruvate <=> O-Phospho-L-serine. O-Phospho-L-serine + 2-Oxoglutarate <=> 3-Phosphonooxypyruvate + L-Glutamate (R04173, EC 2.6.1.52). Catalysed by phosphoserine aminotransferase: serC (AREALGSMS7_04244).
(3) O-Phospho-L-serine => L-Serine. Reaction R00582. No gene is listed for this step.

Further reactions
* Glycine <=> L-Serine. 5,10-Methylenetetrahydrofolate + Glycine + H2O <=> Tetrahydrofolate + L-Serine (R00945, EC 2.1.2.1). Catalysed by glycine hydroxymethyltransferase: glyA (AREALGSMS7_04625).
* L-Serine => Pyruvate. L-Serine <=> Pyruvate + Ammonia (R00220, EC 4.3.1.17, 4.3.1.19). Catalysed by L-serine dehydratase: sdaA (AREALGSMS7_04593); threonine dehydratase: ilvA (AREALGSMS7_04178).
* L-Threonine <=> Glycine. L-Threonine <=> Glycine + Acetaldehyde (R00751, EC 4.1.2.48). Catalysed by threonine aldolase: ltaA (AREALGSMS7_04524).
* Glycine <=> L-2-Amino-3-oxobutanoic acid. Acetyl-CoA + Glycine <=> CoA + L-2-Amino-3-oxobutanoic acid (R00371, EC 2.3.1.29). Catalysed by glycine C-acetyltransferase: kbl (AREALGSMS7_03776), AREALGSMS7_04517.
* Aminoacetone => Methylglyoxal. Aminoacetone + H2O + Oxygen <=> Methylglyoxal + Ammonia + Hydrogen peroxide (R02529, EC 1.4.3.4). Catalysed by monoamine oxidase: rebO (AREALGSMS7_04354).
* Glycine <=> L-Allothreonine. L-Allothreonine <=> Glycine + Acetaldehyde (R06171, EC 4.1.2.48). Catalysed by threonine aldolase: ltaA.
* L-Threonine => 2-Oxobutanoate. L-Threonine <=> 2-Oxobutanoate + Ammonia (R00996, EC 4.3.1.19). Catalysed by threonine dehydratase: ilvA.
* L-Serine => L-Cysteine. L-Serine + Hydrogen sulfide <=> L-Cysteine + H2O (R00891, EC 4.2.1.22). Catalysed by cystathionine beta-synthase: cbs.
* L-Serine => Phosphatidylserine. CDP-diacylglycerol + L-Serine <=> CMP + Phosphatidylserine (R01800, EC 2.7.8.8). Catalysed by CDP-diacylglycerol---serine O-phosphatidyltransferase: AREALGSMS7_02768.
* L-Serine => L-Tryptophan. L-Serine + Indoleglycerol phosphate <=> L-Tryptophan + D-Glyceraldehyde 3-phosphate + H2O (R02722, EC 4.2.1.20). Catalysed by tryptophan synthase alpha chain: trpA (AREALGSMS7_00038); tryptophan synthase beta chain: AREALGSMS7_00037, AREALGSMS7_04522.
* D-Glycerate <=> Hydroxypyruvate. D-Glycerate + NAD+ <=> Hydroxypyruvate + NADH + H+ (R01388, EC 1.1.1.29). Catalysed by glycerate dehydrogenase: hprA (AREALGSMS7_03945).
* D-Glycerate => 2-Phospho-D-glycerate. D-Glycerate + ATP <=> 2-Phospho-D-glycerate + ADP (R08572, EC 2.7.1.165). Catalysed by glycerate 2-kinase: AREALGSMS7_03097, AREALGSMS7_03947.
* 2-Phospho-D-glycerate <=> 3-Phospho-D-glycerate (R01518, EC 5.4.2.12). Catalysed by 2,3-bisphosphoglycerate-independent phosphoglycerate mutase: gpmI (AREALGSMS7_00127).

This pathway is Glycine, serine and threonine metabolism - Arenibacter algicola.
KEGG pathway aalg00260
Class: Metabolism > Amino acid metabolism

Modules complete in this genome
* Cysteine biosynthesis, homocysteine + serine => cysteine (M00338)
* Threonine biosynthesis, aspartate => homoserine => threonine (M00018)
* Glycine cleavage system (M00621)
